Histidine metabolism in Bifidobacterium longum BG7
Subsystem of AGORA2 Bifidobacterium longum BG7, a genome-scale metabolic model of Bifidobacterium longum BG7, version 2.01. It holds 11 reactions and 11 genes.

- ATP + 5-Phospho-alpha-D-ribose 1-diphosphate → Diphosphate + 1-(5-Phosphoribosyl)-ATP in the cytosol. ATP phosphoribosyltransferase (EC 2.4.2.17), encoded by Bifidobacterium_longum_BG7__.RAST.CDS.1010.
- H2O + 1-(5-Phosphoribosyl)-ATP → H+ + Diphosphate + 1-(5-Phosphoribosyl)-AMP in the cytosol. phosphoribosyl-ATP pyrophosphatase (EC 3.6.1.31), encoded by Bifidobacterium_longum_BG7__.RAST.CDS.1074 and Bifidobacterium_longum_BG7__.RAST.CDS.1009.
- H2O + 1-(5-Phosphoribosyl)-AMP → 1-(5-Phosphoribosyl)-5-[(5-phosphoribosylamino)methylideneamino]imidazole-4-carboxamide in the cytosol. phosphoribosyl-AMP cyclohydrolase (EC 3.5.4.19), encoded by Bifidobacterium_longum_BG7__.RAST.CDS.1009 and Bifidobacterium_longum_BG7__.RAST.CDS.1074.
- 1-(5-Phosphoribosyl)-5-[(5-phosphoribosylamino)methylideneamino]imidazole-4-carboxamide ⇌ 5-[(5-phospho-1-deoxyribulos-1-ylamino)methylideneamino]-1-(5-phosphoribosyl)imidazole-4-carboxamide in the cytosol. 1-(5-phosphoribosyl)-5-[(5-phosphoribosylamino)methylideneamino)imidazole-4-carboxamide isomerase (EC 5.3.1.16), encoded by Bifidobacterium_longum_BG7__.RAST.CDS.1394.
- L-glutamine + 5-[(5-phospho-1-deoxyribulos-1-ylamino)methylideneamino]-1-(5-phosphoribosyl)imidazole-4-carboxamide → 5-Amino-1-(5-Phospho-D-ribosyl)imidazole-4-carboxamide + D-erythro-1-(Imidazol-4-yl)glycerol 3-phosphate + L-glutamate + H+ in the cytosol. Imidazole-glycerol-3-phosphate synthase (EC 2.4.2.-), encoded by Bifidobacterium_longum_BG7__.RAST.CDS.1395 and Bifidobacterium_longum_BG7__.RAST.CDS.1075.
- D-erythro-1-(Imidazol-4-yl)glycerol 3-phosphate → H2O + 3-(Imidazol-4-yl)-2-oxopropyl phosphate in the cytosol. imidazoleglycerol-phosphate dehydratase (EC 4.2.1.19), encoded by Bifidobacterium_longum_BG7__.RAST.CDS.1397.
- 2-Oxoglutarate + L-Histidinol phosphate ⇌ L-glutamate + 3-(Imidazol-4-yl)-2-oxopropyl phosphate in the cytosol. Histidinol-phosphate aminotransferase (EC 2.6.1.9), encoded by Bifidobacterium_longum_BG7__.RAST.CDS.1398 and unknown gene.
- L-Histidinol + NAD+ ⇌ H+ + L-Histidinal + NADH in the cytosol. L-histidinol:NAD+ oxidoreductase, encoded by Bifidobacterium_longum_BG7__.RAST.CDS.1399.
- H2O + L-Histidinal + NAD+ → 2 H+ + L-histidine + NADH in the cytosol. L-histidinal:NAD+ oxidoreductase, encoded by Bifidobacterium_longum_BG7__.RAST.CDS.1399.
- L-histidine → Ammonium + Urocanate in the cytosol. Histidase (EC 4.3.1.3), encoded by Bifidobacterium_longum_BG7__.RAST.CDS.1927.
- H2O + imidazole-4-acetaldehyde + NAD+ → 2 H+ + imidazol-4-ylacetate + NADH in the cytosol. Imidazole Acetaldeyde Dehydrogenase (EC 1.2.1.3), encoded by Bifidobacterium_longum_BG7__.RAST.CDS.594.

Genes: Bifidobacterium_longum_BG7__.RAST.CDS.1010, Bifidobacterium_longum_BG7__.RAST.CDS.1927, Bifidobacterium_longum_BG7__.RAST.CDS.1399, Bifidobacterium_longum_BG7__.RAST.CDS.1398, Bifidobacterium_longum_BG7__.RAST.CDS.1395, Bifidobacterium_longum_BG7__.RAST.CDS.1075, Bifidobacterium_longum_BG7__.RAST.CDS.1397, Bifidobacterium_longum_BG7__.RAST.CDS.594, Bifidobacterium_longum_BG7__.RAST.CDS.1009, Bifidobacterium_longum_BG7__.RAST.CDS.1074, Bifidobacterium_longum_BG7__.RAST.CDS.1394